One carbon pool by folate - Actinacidiphila reveromycinica
KEGG pathway arev00670
Organism: Actinacidiphila reveromycinica (Prokaryotes > Bacteria > Actinomycetota > Actinacidiphila)
The steps and any description are KEGG's general ones. This genome's genes are matched to them by orthology.
Class: Metabolism > Metabolism of cofactors and vitamins

Cysteine biosynthesis, homocysteine + serine => cysteine (module M00338, complete in this genome)
Step 1: L-Serine + L-Homocysteine => L-Cystathionine. L-Serine + L-Homocysteine <=> L-Cystathionine + H2O (R01290, EC 4.2.1.22). Catalysed by cystathionine beta-synthase: RVR_3632.
Step 2: L-Cystathionine => L-Cysteine. L-Cystathionine + H2O <=> L-Cysteine + Ammonia + 2-Oxobutanoate (R01001, EC 4.4.1.1). Catalysed by cystathionine gamma-lyase: RVR_4953.

C1-unit interconversion, eukaryotes (module M00141, partly present)
Step 1: Tetrahydrofolate <=> 5,10-Methylenetetrahydrofolate. 5,10-Methylenetetrahydrofolate + Glycine + H2O <=> Tetrahydrofolate + L-Serine (R00945, EC 2.1.2.1). Catalysed by glycine hydroxymethyltransferase: RVR_7375, RVR_9107.
Step 2: 5,10-Methylenetetrahydrofolate <=> 5,10-Methenyltetrahydrofolate. Reaction R01220 or R01218. No gene is listed for this step.
Step 3: 5,10-Methenyltetrahydrofolate <=> 10-Formyltetrahydrofolate. 5,10-Methenyltetrahydrofolate + H2O <=> 10-Formyltetrahydrofolate + H+ (R01655, EC 3.5.4.9). Catalysed by methenyltetrahydrofolate cyclohydrolase: RVR_9551.
Step 4: 10-Formyltetrahydrofolate <=> Tetrahydrofolate. Reaction R00943. No gene is listed for this step.

Further reactions
- Betaine aldehyde => Betaine. Betaine aldehyde + NAD+ + H2O <=> Betaine + NADH + 2 H+ (R02565, EC 1.2.1.8). Catalysed by betaine-aldehyde dehydrogenase: RVR_7584.
- Betaine aldehyde => Betaine. Betaine aldehyde + NADP+ + H2O <=> Betaine + NADPH + 2 H+ (R02566, EC 1.2.1.8). Catalysed by betaine-aldehyde dehydrogenase: RVR_7584.
- 5-Methyltetrahydrofolate <=> Tetrahydrofolate. 5-Methyltetrahydrofolate + L-Homocysteine <=> Tetrahydrofolate + L-Methionine (R00946, EC 2.1.1.13). Catalysed by 5-methyltetrahydrofolate--homocysteine methyltransferase: RVR_1352.
- Tetrahydrofolate <=> 5,10-Methylenetetrahydrofolate. [Protein]-S8-aminomethyldihydrolipoyllysine + Tetrahydrofolate <=> Dihydrolipoylprotein + 5,10-Methylenetetrahydrofolate + Ammonia (R04125, EC 2.1.2.10). Catalysed by glycine cleavage system T protein (aminomethyltransferase): RVR_7378.
- 5,10-Methylenetetrahydrofolate <=> Tetrahydrofolate. 5,10-Methylenetetrahydrofolate + dUMP + NADPH + H+ <=> Tetrahydrofolate + dTMP + NADP+ (R06613, EC 2.1.1.148). Catalysed by thymidylate synthase (FAD): RVR_7657.
- 5,10-Methenyltetrahydrofolate => Folinic acid. Folinic acid <=> 5,10-Methenyltetrahydrofolate + H2O (R02300, EC 2.1.2.10). Catalysed by glycine cleavage system T protein (aminomethyltransferase): RVR_7378.
- Folinic acid => 5,10-Methenyltetrahydrofolate. ATP + Folinic acid + H+ <=> ADP + Orthophosphate + 5,10-Methenyltetrahydrofolate (R02301, EC 6.3.3.2). Catalysed by 5-formyltetrahydrofolate cyclo-ligase: RVR_3761.
- 5,10-Methenyltetrahydrofolate => Tetrahydrofolate. 5'-Phosphoribosylglycinamide + 5,10-Methenyltetrahydrofolate + H2O <=> 5'-Phosphoribosyl-N-formylglycinamide + Tetrahydrofolate (R04326, EC 2.1.2.2). Catalysed by phosphoribosylglycinamide formyltransferase 1: RVR_6349.
- 10-Formyltetrahydrofolate => Tetrahydrofolate. 10-Formyltetrahydrofolate + H2O <=> Formate + Tetrahydrofolate (R00944, EC 3.5.1.10). Catalysed by formyltetrahydrofolate deformylase: RVR_1592, RVR_3889, RVR_645.
- 10-Formyltetrahydrofolate <=> Tetrahydrofolate. 10-Formyltetrahydrofolate + 5'-Phosphoribosylglycinamide <=> Tetrahydrofolate + 5'-Phosphoribosyl-N-formylglycinamide (R04325, EC 2.1.2.2). Catalysed by phosphoribosylglycinamide formyltransferase 1: RVR_6349.
- 10-Formyltetrahydrofolate <=> Tetrahydrofolate. 10-Formyltetrahydrofolate + 1-(5'-Phosphoribosyl)-5-amino-4-imidazolecarboxamide <=> Tetrahydrofolate + 1-(5'-Phosphoribosyl)-5-formamido-4-imidazolecarboxamide (R04560, EC 2.1.2.3). Catalysed by phosphoribosylaminoimidazolecarboxamide formyltransferase / IMP cyclohydrolase: RVR_6350.
- L-Homocysteine => L-Methionine. S-Methyl-L-methionine + L-Homocysteine <=> 2 L-Methionine (R11063, EC 2.1.1.10). Catalysed by homocysteine S-methyltransferase: RVR_7898.

Other genes on the map
- RVR_9378: glycine cleavage system P protein (glycine dehydrogenase) [K00281; EC 1.4.4.2]
- RVR_2353: dihydrolipoyl dehydrogenase [K00382; EC 1.8.1.4]
- RVR_7377: glycine cleavage system H protein [K02437]

Modules complete in this genome
- Cysteine biosynthesis, homocysteine + serine => cysteine (M00338)
- Glycine cleavage system (M00621)
